Pathway: C5-Branched dibasic acid metabolism - Desulfoglaeba alkanexedens
KEGG pathway dax00660
Organism: Desulfoglaeba alkanexedens (Prokaryotes > Bacteria > Thermodesulfobacteriota > Desulfoglaeba)
Derived from the reference map by orthology, which does not show that the pathway is active here.
Class: Metabolism > Carbohydrate metabolism

Isoleucine biosynthesis, pyruvate => 2-oxobutanoate (module M00535, partly present)
1) Pyruvate => (R)-2-Methylmalate. Reaction R07399. No gene is listed for this step.
2) (R)-2-Methylmalate <=> 2-Methylmaleate. (R)-2-Methylmalate <=> 2-Methylmaleate + H2O (R03896, EC 4.2.1.35). Catalysed by 3-isopropylmalate/(R)-2-methylmalate dehydratase large subunit: leuC (FDQ92_02895); 3-isopropylmalate/(R)-2-methylmalate dehydratase small subunit: leuD (FDQ92_02890).
3) 2-Methylmaleate <=> D-erythro-3-Methylmalate. 2-Methylmaleate + H2O <=> D-erythro-3-Methylmalate (R03898, EC 4.2.1.35). Catalysed by 3-isopropylmalate/(R)-2-methylmalate dehydratase large subunit: leuC; 3-isopropylmalate/(R)-2-methylmalate dehydratase small subunit: leuD.
4) D-erythro-3-Methylmalate <=> 2-Oxobutanoate. 2-Oxobutanoate + CO2 + NADH + H+ <=> D-erythro-3-Methylmalate + NAD+ (R00994, EC 1.1.1.85). Catalysed by 3-isopropylmalate dehydrogenase: FDQ92_02885.

Further reactions
  Pyruvate => (S)-2-Acetolactate. (S)-2-Acetolactate + CO2 <=> 2 Pyruvate (R00226, EC 2.2.1.6). Catalysed by acetolactate synthase I/II/III large subunit: ilvB (FDQ92_02920); acetolactate synthase I/III small subunit: ilvN (FDQ92_02915).
  Propanoyl-CoA + Glyoxylate <=> L-erythro-3-Methylmalyl-CoA (R00934, EC 4.1.3.24). Catalysed by malyl-CoA/(S)-citramalyl-CoA lyase: FDQ92_06220.
  Itaconate <=> Itaconyl-CoA. ATP + Itaconate + CoA <=> ADP + Orthophosphate + Itaconyl-CoA (R02404, EC 6.2.1.5). Catalysed by succinyl-CoA synthetase alpha subunit: sucD (FDQ92_10225); succinyl-CoA synthetase beta subunit: sucC (FDQ92_10220).
  (3S)-Citramalyl-CoA <=> Pyruvate. (3S)-Citramalyl-CoA <=> Acetyl-CoA + Pyruvate (R00237, EC 4.1.3.25). Catalysed by malyl-CoA/(S)-citramalyl-CoA lyase: FDQ92_06220.
